Vitamin B12 metabolism in Roseburia faecis ERR2221408
Subsystem of AGORA2 Roseburia faecis ERR2221408, a genome-scale metabolic model of Roseburia faecis ERR2221408, version 2.01. It holds 25 reactions and 14 genes.

- ATP + Cobinamide + proton <=> Adenosyl cobinamide + triphosphate(5-) in the cytosol. Cobinamide adenyltransferase (EC 2.5.1.17), encoded by ERR2221408.contigs.RAST.CDS.942. MetaNetX MNXR81868.
- Adenosyl cobinamide + ATP => Adenosyl cobinamide phosphate + ADP + proton in the cytosol. Adenosyl cobinamide kinase (EC 2.7.1.156), encoded by ERR2221408.contigs.RAST.CDS.3097. MetaNetX MNXR81559.
- Adenosyl cobinamide phosphate + GTP + proton => Adenosine-GDP-cobinamide + Diphosphate in the cytosol. Adenosyl cobinamide phosphate guanyltransferase (EC 2.7.1.156), encoded by ERR2221408.contigs.RAST.CDS.3097. MetaNetX MNXR356.
- Adenosine-GDP-cobinamide + N1-(alpha-D-ribosyl)-5,6-dimethylbenzimidazole => Adenosylcobalamin + GMP + proton in the cytosol. Adenosylcobalamin 5-phosphate synthase (EC 3.1.3.73), encoded by ERR2221408.contigs.RAST.CDS.3098. MetaNetX MNXR81563.
- Adenosyl cobinamide + GTP => Adenosyl cobinamide phosphate + GDP + proton in the cytosol. Adenosyl cobinamide kinase (GTP) (EC 2.7.1.156), encoded by ERR2221408.contigs.RAST.CDS.3097. MetaNetX MNXR85460.
- cobalt-precorrin 8 <=> Cobyrinate in the cytosol. precorrin-8X methylmutase (EC 5.4.1.2), encoded by ERR2221408.contigs.RAST.CDS.3103. MetaNetX MNXR82041.
- 2 S-Adenosyl-L-methionine + Coproporphyrinogen III => 2 Carbon dioxide + 2 5-Deoxyadenosine + 2 L-methionine + Protoporphyrinogen IX in the cytosol. Oxygen Independent coproporphyrinogen-III oxidase (EC 1.3.99.22), no gene assigned. MetaNetX MNXR1273.
- ATP + Cob(I)yrinate a,c diamide + proton => Adenosyl cobyrinate diamide + triphosphate(5-) in the cytosol. cob(I)yrinic acid a,c-diamide adenosyltransferase (EC 2.5.1.17), encoded by ERR2221408.contigs.RAST.CDS.942. MetaNetX MNXR82082.
- Adenosyl cobyrinate diamide + 4 ATP + 4 L-glutamine + 4 Water => adenosyl-cobyric acid + 4 ADP + 4 L-glutamate + 4 proton + 4 hydrogenphosphate in the cytosol. adenosylcobyric acid synthase (glutamine-hydrolysing) (EC 6.3.5.10), encoded by ERR2221408.contigs.RAST.CDS.3095. MetaNetX MNXR81554.
- adenosyl-cobyric acid + 1-Aminopropan-2-ol + ATP => Adenosyl cobinamide + ADP + proton + hydrogenphosphate in the cytosol. adenosylcobinamide-phosphate synthase (EC 6.3.1.10), encoded by ERR2221408.contigs.RAST.CDS.3101. MetaNetX MNXR81553.
- adenosyl-cobyric acid + D-1-Aminopropan-2-ol O-phosphate + ATP => Adenosyl cobinamide phosphate + ADP + proton + hydrogenphosphate in the cytosol. adenosylcobinamide-phosphate synthase (EC 6.3.1.10), encoded by ERR2221408.contigs.RAST.CDS.3101. MetaNetX MNXR469.
- S-Adenosyl-L-methionine + Precorrin 3B => S-Adenosyl-L-homocysteine + 3 proton + Precorrin 4 in the cytosol. precorrin-3B C17-methyltransferase (EC 2.1.1.131), encoded by ERR2221408.contigs.RAST.CDS.3106. MetaNetX MNXR4114.
- S-Adenosyl-L-methionine + Precorrin 1 <=> S-Adenosyl-L-homocysteine + dihydrosirohydrochlorin in the cytosol. S adenosyl L methionine precorrin 1 C methyltransferase, encoded by ERR2221408.contigs.RAST.CDS.2987. MetaNetX MNXR6043.
- S-Adenosyl-L-methionine + Uroporphyrinogen III <=> S-Adenosyl-L-homocysteine + proton + Precorrin 1 in the cytosol. S adenosyl L methionine uroporphyrinogen III C methyltransferase, encoded by ERR2221408.contigs.RAST.CDS.2987. MetaNetX MNXR5475.
- S-Adenosyl-L-methionine + dihydrosirohydrochlorin => S-Adenosyl-L-homocysteine + proton + Precorrin 3 A in the cytosol. precorrin-2 C20-methyltransferase (EC 2.1.1.130), encoded by ERR2221408.contigs.RAST.CDS.3109. MetaNetX MNXR4115.
- dihydrosirohydrochlorin + Nicotinamide adenine dinucleotide => proton + Nicotinamide adenine dinucleotide - reduced + sirohydrochlorin in the cytosol. sirohydrochlorin dehydrogenase (NAD) (EC 1.3.1.76, 2.1.1.107), no gene assigned. MetaNetX MNXR69898.
- Co2+ + sirohydrochlorin => cobalt-precorrin 2 + proton in the cytosol. sirohydrochlorin cobaltochelatase, irreversible (EC 4.99.1.3), encoded by ERR2221408.contigs.RAST.CDS.2933. MetaNetX MNXR85382.
- S-Adenosyl-L-methionine + cobalt-precorrin 2 => S-Adenosyl-L-homocysteine + cobalt-precorrin 3 + proton in the cytosol. precorrin-2 C20-methyltransferase (EC 2.1.1.130), encoded by ERR2221408.contigs.RAST.CDS.3109. MetaNetX MNXR82029.
- S-Adenosyl-L-methionine + cobalt-precorrin 3 => S-Adenosyl-L-homocysteine + cobalt-precorrin 4 in the cytosol. precorrin-3B C17-methyltransferase (EC 2.1.1.131), encoded by ERR2221408.contigs.RAST.CDS.3106. MetaNetX MNXR68567.
- S-Adenosyl-L-methionine + cobalt-precorrin 4 => S-Adenosyl-L-homocysteine + cobalt-precorrin 5 + proton in the cytosol. precorrin-4 C11-methyltransferase (EC 2.1.1.133), encoded by ERR2221408.contigs.RAST.CDS.3104. MetaNetX MNXR68568.
- Fe2+ + sirohydrochlorin => 3 proton + Siroheme in the cytosol. sirohydrochlorin ferrochelatase (EC 2.1.1.107, 1.3.1.76, 4.99.1.4), no gene assigned. MetaNetX MNXR69900.
- S-Adenosyl-L-methionine + Precorrin 4 => S-Adenosyl-L-homocysteine + proton + Precorrin 5 in the cytosol. precorrin-4 C11-methyltransferase (EC 2.1.1.133), encoded by ERR2221408.contigs.RAST.CDS.3104. MetaNetX MNXR4113.
- proton + Precorrin 8 => Hydrogenobyrinate in the cytosol. precorrin-8X methylmutase (EC 5.4.1.2), encoded by ERR2221408.contigs.RAST.CDS.3103. MetaNetX MNXR83577.
- N1-(5-Phospho-alpha-D-ribosyl)-5,6-dimethylbenzimidazole + Water => hydrogenphosphate + N1-(alpha-D-ribosyl)-5,6-dimethylbenzimidazole in the cytosol. alpha-ribazole 5-phosphate phosphatase (EC 3.1.3.-), encoded by ERR2221408.contigs.RAST.CDS.3100 or ERR2221408.contigs.RAST.CDS.2112. MetaNetX MNXR4671.
- proton + L-Threonine O-3-phosphate => D-1-Aminopropan-2-ol O-phosphate + Carbon dioxide in the cytosol. threonine-phosphate decarboxylase (EC 4.1.1.81), encoded by ERR2221408.contigs.RAST.CDS.3102. MetaNetX MNXR5061.